One subsystem of EMBL GEMs Acinetobacter schindleri ACE, a genome-scale metabolic model of Acinetobacter schindleri ACE: 88 reactions and 57 genes.
The model file names no subsystems; reactions are grouped by the subsystem or pathway that their identifiers have in BiGG, VMH, KEGG or MetaCyc, so a group may be only a fragment of its pathway.

reaction | equation | compartment | EC | gene rule | PMID
Adenylate kinase | AMP + ATP <-> 2 ADP | cytosol | 2.7.4.3 | adk [WP_004810758_1] | -
Adentylate kinase (GTP) | AMP + GTP <-> ADP + GDP | cytosol | 2.7.4.4 | adk [WP_004810758_1] | -
Adenylate cyclase | ATP -> CAMP + Diphosphate | cytosol | 4.6.1.1 | WP_076753462.1 | -
3',5'-cyclic-nucleotide phosphodiesterase | CAMP + H2O -> AMP + H+ | cytosol | 3.1.4.53 | WP_076753334.1 | -
ADPribose diphosphatase | ADPribose + H2O -> AMP + 2 H+ + Alpha-D-Ribose 5-phosphate | cytosol | 3.6.1.13 | WP_004896367.1 or FSC11_RS11710 [WP_008304383_1] or WP_076754388.1 | -
Adenine phosphoribosyltransferase | Adenine + 5-Phospho-alpha-D-ribose 1-diphosphate -> AMP + Diphosphate | cytosol | 2.4.2.8 | WP_005221224.1 | -
ATP amine hydrolysis (spontaneous) | ATP + H+ + H2O -> ITP + Ammonium | cytosol | 3.5.4.18 | none (spontaneous) | -
Adentylate kinase (ITP) | AMP + ITP <-> ADP + IDP | cytosol | - | adk [WP_004810758_1] | -
Nucleoside-triphosphatase (ITP) | H2O + ITP -> H+ + IDP + Phosphate | cytosol | 3.6.1.5 | rsgA [WP_004813141_1] | -
Nucleoside triphosphate pyrophosphorylase (itp) | H2O + ITP -> H+ + IMP + Diphosphate | cytosol | 3.6.1.8 | WP_076753031.1 or WP_076753073.1 | -
5'-nucleotidase (IMP) | H2O + IMP -> Inosine + Phosphate | cytosol | 3.1.3.5 | surE [WP_008306600_1] | -
Insosine kinase | ATP + Inosine -> ADP + H+ + IMP | cytosol | 2.7.1.73 | - | -
Cytosine deaminase | Cytosine + H+ + H2O -> Ammonium + Uracil | cytosol | 3.5.4.1 | WP_076753737.1 | -
Deoxyuridine phosphorylase | Deoxyuridine + Phosphate <-> 2-Deoxy-D-ribose 1-phosphate + Uracil | cytosol | 2.4.2.4 | - | -
Purine-nucleoside phosphorylase (Deoxyinosine) | Deoxyinosine + Phosphate <-> 2-Deoxy-D-ribose 1-phosphate + Hypoxanthine | cytosol | 2.4.2.4 | - | -
Hypoxanthine phosphoribosyltransferase (Hypoxanthine) | Hypoxanthine + 5-Phospho-alpha-D-ribose 1-diphosphate -> IMP + Diphosphate | cytosol | 2.4.2.8 | WP_048880947.1 | -
Pyrimidine oxygenase | H+ + NADH + O2 + Uracil -> NAD+ + Ureidoacrylate peracid | cytosol | - | (WP_076753301.1 and WP_076753304.1) or (WP_076753304.1 and WP_076754649.1) | -
Peroxyureidoacrylate hydrolase | H2O + Ureidoacrylate peracid -> Carbamate + H+ + Peroxyaminoacrylate | cytosol | 3.5.1.110 | WP_076753302.1 | -
Carbamate deaminase | Carbamate + 2 H+ -> CO2 + Ammonium | cytosol | 4.2.1.104 | none (spontaneous) | -
Peroxyaminoacrylate reductase | NADH + Peroxyaminoacrylate -> 3-Aminoacrylate + H2O + NAD+ | cytosol | - | WP_076753303.1 | -
3-aminoacrylate hydrolase | 3-Aminoacrylate + H+ + H2O -> Malonate semialdehyde + Ammonium | cytosol | 3.5.1.- | WP_076753300.1 | -
Uracil phosphoribosyltransferase | 5-Phospho-alpha-D-ribose 1-diphosphate + Uracil -> Diphosphate + UMP | cytosol | 2.4.2.9 | upp [WP_004814701_1] | -
5'-nucleotidase (UMP) | H2O + UMP -> Phosphate + Uridine | cytosol | 3.1.3.5 | WP_005221186.1 or surE [WP_008306600_1] | -
UMP kinase | ATP + UMP <-> ADP + UDP | cytosol | 2.7.4.4 | pyrH [WP_004812647_1] or WP_004815601.1 | -
Cytidylate kinase (CMP) | ATP + CMP <-> ADP + CDP | cytosol | 2.7.4.25 | WP_004815601.1 | -
Nucleoside-diphosphate kinase (ATP:CDP) | ATP + CDP <-> ADP + CTP | cytosol | 2.7.4.6 | adk [WP_004810758_1] or ndk [WP_004813112_1] | -
Nucleoside-triphosphatase (CTP) | CTP + H2O -> CDP + H+ + Phosphate | cytosol | 3.6.1.5 | rsgA [WP_004813141_1] | -
Ribonucleoside-diphosphate reductase (CDP) | CDP + Reduced thioredoxin -> DCDP + H2O + Oxidized thioredoxin | cytosol | 1.17.4.1 | trxA [WP_004812997_1] or WP_004816003.1 or (WP_076754095.1 and WP_076754098.1) | -
Cytidylate kinase (dCMP) | ATP + DCMP <-> ADP + DCDP | cytosol | 2.7.4.25 | WP_004815601.1 | -
Nucleoside-diphosphate kinase (ATP:dCDP) | ATP + DCDP <-> ADP + DCTP | cytosol | 2.7.4.6 | adk [WP_004810758_1] or ndk [WP_004813112_1] | -
DCTP deaminase | DCTP + H+ + H2O -> DUTP + Ammonium | cytosol | 3.5.4.13 | dcd [WP_004814752_1] | -
DUTP diphosphatase | DUTP + H2O -> DUMP + H+ + Diphosphate | cytosol | 3.6.1.23 | WP_034433911.1 or WP_076753073.1 | -
5'-nucleotidase (dUMP) | DUMP + H2O -> Deoxyuridine + Phosphate | cytosol | 3.1.3.89 | WP_005221186.1 or surE [WP_008306600_1] | -
Deoxyuridine kinase (ATP:Deoxyuridine) | ATP + Deoxyuridine -> ADP + DUMP + H+ | cytosol | 2.7.1.21 | - | -
Thymidylate synthase | DUMP + 5,10-Methylenetetrahydrofolate -> 7,8-Dihydrofolate + DTMP | cytosol | 2.1.1.45 | WP_005220875.1 or WP_048881942.1 | -
DTMP kinase | ATP + DTMP <-> ADP + DTDP | cytosol | 2.7.4.9 | WP_076753841.1 | -
Nucleoside-diphosphate kinase (ATP:dTDP) | ATP + DTDP <-> ADP + DTTP | cytosol | 2.7.4.6 | adk [WP_004810758_1] or ndk [WP_004813112_1] | -
Nucleoside triphosphate pyrophosphorylase (dttp) | DTTP + H2O -> DTMP + H+ + Diphosphate | cytosol | 3.6.1.19 | WP_076753073.1 | -
5'-nucleotidase (dTMP) | DTMP + H2O -> Phosphate + Thymidine | cytosol | 3.1.3.89 | WP_005221186.1 or surE [WP_008306600_1] | -
Thymidine kinase (ATP:thymidine) | ATP + Thymidine -> ADP + DTMP + H+ | cytosol | 2.7.1.21 | - | -
Uridylate kinase (dUMP) | ATP + DUMP <-> ADP + DUDP | cytosol | 2.7.4.9 | pyrH [WP_004812647_1] or WP_076753841.1 | -
Nucleoside-diphosphate kinase (ATP:dUDP) | ATP + DUDP <-> ADP + DUTP | cytosol | 2.7.4.6 | adk [WP_004810758_1] or ndk [WP_004813112_1] | -
Nucleoside triphosphate pyrophosphorylase (dctp) | DCTP + H2O -> DCMP + H+ + Diphosphate | cytosol | 3.6.1.65 | WP_076753073.1 | -
5'-nucleotidase (dCMP) | DCMP + H2O -> Deoxycytidine + Phosphate | cytosol | 3.1.3.89 | surE [WP_008306600_1] | -
Nucleoside triphosphate pyrophosphorylase (ctp) | CTP + H2O -> CMP + H+ + Diphosphate | cytosol | 3.6.1.8 | WP_076753073.1 | -
Ribonucleoside triphosphate reductase  CTP | CTP + Reduced thioredoxin -> DCTP + H2O + Oxidized thioredoxin | cytosol | 1.17.4.2 | WP_076753275.1 | -
Diguanylate cyclase | 2 GTP -> 2 Diphosphate + Cyclic diguanosine monophosphate | cytosol | - | WP_002119794.1 or WP_005221721.1 or WP_076752879.1 or WP_076752892.1 or WP_076752911.1 or WP_076752939.1 or WP_076753312.1 or WP_076753485.1 or WP_076753911.1 or WP_076753998.1 or WP_076754659.1 or WP_076754661.1 or WP_081405836.1 | -
GTP amine hydrolysis (spontaneous) | GTP + H+ + H2O -> Ammonium + XTP | cytosol | - | none (spontaneous) | -
Nucleoside triphosphate pyrophosphorylase (xtp) | H2O + XTP -> H+ + Diphosphate + Xanthosine 5'-phosphate | cytosol | 3.6.1.66 | WP_076753031.1 | -
5'-nucleotidase (XMP) | H2O + Xanthosine 5'-phosphate -> Phosphate + Xanthosine | cytosol | 3.1.3.5 | surE [WP_008306600_1] | -
Guanylate cyclase | GTP -> 3',5'-Cyclic GMP + Diphosphate | cytosol | 4.6.1.2 | WP_076753462.1 | -
3',5'-cyclic-nucleotide phosphodiesterase | 3',5'-Cyclic GMP + H2O -> GMP + H+ | cytosol | 3.1.4.35 | WP_076753334.1 | -
Guanylate kinase (GMP:ATP) | ATP + GMP <-> ADP + GDP | cytosol | 2.7.4.8 | WP_004896246.1 | -
5'-nucleotidase (GMP) | GMP + H2O -> Guanosine + Phosphate | cytosol | 3.1.3.5 | surE [WP_008306600_1] | -
Guanosine kinase | ATP + Guanosine -> ADP + GMP + H+ | cytosol | 2.7.1.73 | - | -
Guanine deaminase | Guanine + H+ + H2O -> Ammonium + Xanthine | cytosol | 3.5.4.3 | WP_076753538.1 or WP_076754834.1 | -
Xanthine phosphoribosyltransferase | 5-Phospho-alpha-D-ribose 1-diphosphate + Xanthine -> Diphosphate + Xanthosine 5'-phosphate | cytosol | 2.4.2.8 | WP_004809732.1 | -
Guanine phosphoribosyltransferase | Guanine + 5-Phospho-alpha-D-ribose 1-diphosphate -> GMP + Diphosphate | cytosol | 2.4.2.8 | WP_005221224.1 or WP_048880947.1 | -
Linear diguanylate phosphodiesterase | H2O + 5-Phosphoguanylyl(3->5)guanosine -> 2 GMP + H+ | cytosol | - | - | -
Nucleoside-diphosphate kinase (ATP:GDP) | ATP + GDP <-> ADP + GTP | cytosol | 2.7.4.6 | adk [WP_004810758_1] or ndk [WP_004813112_1] | -
Nucleoside-diphosphate kinase (ATP:UDP) | ATP + UDP <-> ADP + UTP | cytosol | 2.7.4.6 | adk [WP_004810758_1] or ndk [WP_004813112_1] | -
Nucleoside triphosphate pyrophosphorylase (utp) | H2O + UTP -> H+ + Diphosphate + UMP | cytosol | 3.6.1.8 | WP_076753073.1 | -
Ribonucleoside triphosphate reductase  UTP | Reduced thioredoxin + UTP -> DUTP + H2O + Oxidized thioredoxin | cytosol | 1.17.4.2 | WP_076753275.1 | -
Nicotinate-nucleotide adenylyltransferase | ATP + H+ + Nicotinate D-ribonucleotide <-> Deamino-NAD+ + Diphosphate | cytosol | 2.7.7.18 | WP_076753865.1 | -
5'-nucleotidase (dIMP) | DIMP + H2O -> Deoxyinosine + Phosphate | cytosol | - | surE [WP_008306600_1] | -
5'-nucleotidase (CMP) | CMP + H2O -> Cytidine + Phosphate | cytosol | 3.1.3.91 | surE [WP_008306600_1] | -
ATP:cytidine 5'-phosphotransferase | ATP + Cytidine -> ADP + CMP + H+ | cytosol | 2.7.1.48 | - | -
5'-nucleotidase (AMP) | AMP + H2O -> Adenosine + Phosphate | cytosol | 3.1.3.5 | surE [WP_008306600_1] | -
Adenosine deaminase | Adenosine + H+ + H2O -> Inosine + Ammonium | cytosol | 3.5.4.4 | WP_076753794.1 | -
Adenosine kinase | Adenosine + ATP -> ADP + AMP + H+ | cytosol | 2.7.1.74 | adk [WP_004810758_1] or WP_076753469.1 | -
Nucleoside-triphosphatase (GTP) | GTP + H2O -> GDP + H+ + Phosphate | cytosol | 3.6.5.6 | rsgA [WP_004813141_1] | -
Nucleoside triphosphate pyrophosphorylase (gtp) | GTP + H2O -> GMP + H+ + Diphosphate | cytosol | 3.6.1.8 | WP_076753073.1 or WP_076753799.1 or WP_076754388.1 | -
Nucleoside triphosphate pyrophosphorylase (atp) | ATP + H2O -> AMP + H+ + Diphosphate | cytosol | 3.6.1.8 | WP_076753073.1 | -
Ribonucleoside-diphosphate reductase (ADP) | ADP + Reduced thioredoxin -> DADP + H2O + Oxidized thioredoxin | cytosol | 1.17.4.1 | trxA [WP_004812997_1] or WP_004816003.1 or (WP_076754095.1 and WP_076754098.1) | -
Deoxyadenylate kinase | ATP + DAMP <-> ADP + DADP | cytosol | 2.7.4.3 | adk [WP_004810758_1] or WP_076753913.1 | -
Nucleoside-diphosphate kinase (ATP:dADP) | ATP + DADP <-> ADP + DATP | cytosol | 2.7.4.6 | adk [WP_004810758_1] or ndk [WP_004813112_1] | -
Nucleoside triphosphate pyrophosphorylase (datp) | DATP + H2O -> DAMP + H+ + Diphosphate | cytosol | 3.6.1.19 | WP_076753073.1 | -
5'-nucleotidase (dAMP) | DAMP + H2O -> Deoxyadenosine + Phosphate | cytosol | 3.1.3.89 | surE [WP_008306600_1] | -
Deoxyadenosine deaminase | Deoxyadenosine + H+ + H2O -> Deoxyinosine + Ammonium | cytosol | 3.5.4.4 | WP_076753794.1 | -
Ribonucleoside-diphosphate reductase (GDP) | GDP + Reduced thioredoxin -> DGDP + H2O + Oxidized thioredoxin | cytosol | 1.17.4.1 | trxA [WP_004812997_1] or WP_004816003.1 or (WP_076754095.1 and WP_076754098.1) | -
Deoxyguanylate kinase (dGMP:ATP) | ATP + DGMP <-> ADP + DGDP | cytosol | 2.7.4.8 | WP_004896246.1 | -
Nucleoside-diphosphate kinase (ATP:dGDP) | ATP + DGDP <-> ADP + DGTP | cytosol | 2.7.4.6 | adk [WP_004810758_1] or ndk [WP_004813112_1] | -
Nucleoside triphosphate pyrophosphorylase (dgtp) | DGTP + H2O -> DGMP + H+ + Diphosphate | cytosol | 3.6.1.19 | WP_076753073.1 or WP_076753799.1 or WP_076754388.1 | -
5'-nucleotidase (dGMP) | DGMP + H2O -> Deoxyguanosine + Phosphate | cytosol | 3.1.3.89 | surE [WP_008306600_1] | -
Nucleoside triphosphate tripolyhydrolase | DGTP + H2O -> Deoxyguanosine + Inorganic triphosphate | cytosol | 3.1.5.1 | WP_076753873.1 | -
Ribonucleoside-diphosphate reductase (UDP) | Reduced thioredoxin + UDP -> DUDP + H2O + Oxidized thioredoxin | cytosol | 1.17.4.1 | trxA [WP_004812997_1] or WP_004816003.1 or (WP_076754095.1 and WP_076754098.1) | -
Ribonucleoside triphosphate reductase  ATP | ATP + Reduced thioredoxin -> DATP + H2O + Oxidized thioredoxin | cytosol | 1.17.4.2 | WP_076753275.1 | -
Ribonucleoside triphosphate reductase  GTP | GTP + Reduced thioredoxin -> DGTP + H2O + Oxidized thioredoxin | cytosol | 1.17.4.2 | WP_076753275.1 | -

Genes: WP_076753300.1, WP_076753794.1, adk, WP_076753462.1, WP_076753469.1, WP_004896367.1, FSC11_RS11710, WP_076754388.1, WP_005221224.1, WP_076753737.1, WP_004815601.1, WP_076753913.1, dcd, WP_004896246.1, WP_002119794.1, WP_005221721.1, WP_076752879.1, WP_076752892.1, WP_076752911.1, WP_076752939.1, WP_076753312.1, WP_076753485.1, WP_076753911.1, WP_076753998.1, WP_076754659.1, WP_076754661.1, WP_081405836.1, WP_076753841.1, WP_034433911.1, WP_076753073.1, WP_076753538.1, WP_076754834.1, WP_048880947.1, ndk, WP_076753865.1, WP_005221186.1, surE, rsgA, WP_076753799.1, WP_076753031.1, WP_076753873.1, WP_076753334.1, WP_076753303.1, WP_076753301.1, WP_076753304.1, WP_076754649.1, trxA, WP_004816003.1, WP_076754095.1, WP_076754098.1, WP_076753275.1, WP_005220875.1, WP_048881942.1, pyrH, upp, WP_076753302.1, WP_004809732.1

Subsystem: Nucleotide Salvage Pathway